Peptidoglycan recycling in Beggiatoa alba B18LD

Class: Cell wall biogenesis. Proteins placed by automatic annotation (unreviewed entries).

Member: anhydro-N-acetylmuramic acid kinase (EC 2.7.1.170). Genes: anmK (BegalDRAFT_3058, I3CJU1)
  1,6-anhydro-N-acetyl-beta-muramate + ATP + H2O = N-acetyl-D-muramate 6-phosphate + ADP + H(+) [RHEA:24952]
Member: UDP-N-acetylmuramate L-alanyl-gamma-D-glutamyl-meso-2,6-diaminoheptanedioate ligase (EC 6.3.2.45). Genes: mpl (BegalDRAFT_1522, I3CFL1)
  UDP-N-acetyl-alpha-D-muramate + L-alanyl-gamma-D-glutamyl-meso-2,6-diaminopimelate + ATP = UDP-N-acetyl-alpha-D-muramoyl-L-alanyl-gamma-D-glutamyl-meso-2,6-diaminopimelate + ADP + phosphate + H(+) [RHEA:29563]
Other members. Genes: nagZ (BegalDRAFT_3022, I3CJQ6)
